Organism: Triticum aestivum
Source: PlantRegMap (part 2 of 2)

Genes with the motif in their promoter, continued:
Traes_3B_70422977D Traes_3B_7F4348FC3 Traes_3B_AACA397F7 Traes_3B_B8A2DB156 Traes_3B_C1600C632 Traes_3B_D2061B6BE Traes_3DL_04753421E Traes_3DL_15683BE36 Traes_3DL_1A1AF9827 Traes_3DL_2391180B3 Traes_3DL_25EDBD913 Traes_3DL_266169C52 Traes_3DL_2B2E85990 Traes_3DL_39582CAD6 Traes_3DL_3A3B14E80 Traes_3DL_3DDC62C21 Traes_3DL_421F6D2AB Traes_3DL_4C3D2CB7E Traes_3DL_4C6CB54E0 Traes_3DL_4E6EA6F5B Traes_3DL_515DF2F4E Traes_3DL_550A28DCA Traes_3DL_579E578B8 Traes_3DL_5E2342C78 Traes_3DL_6324D70F2
Traes_3DL_67AD9744C Traes_3DL_985147035 Traes_3DL_A0358F8F5 Traes_3DL_A392958FC Traes_3DL_A9A607A62 Traes_3DL_B1A834FE0 Traes_3DL_B6C03A64A Traes_3DL_B781DEF97 Traes_3DL_C3C92DF10 Traes_3DL_C81B58D98 Traes_3DL_CB7760E7B Traes_3DL_D0CA6DF6E Traes_3DL_DA04B5E16 Traes_3DL_DF48B3591 Traes_3DL_E355EEE1C Traes_3DL_F117C2D8C Traes_3DL_F5534777D Traes_3DL_FAF266424 Traes_3DL_FC3421573 Traes_3DS_00A49D2B7 Traes_3DS_024168739 Traes_3DS_0F9198100 Traes_3DS_32031084E Traes_3DS_3B0073891 Traes_3DS_45F59D037
Traes_3DS_4742163EB Traes_3DS_4A400A0A2 Traes_3DS_521DEDF44 Traes_3DS_5A3EE1394 Traes_3DS_5AA2DF609 Traes_3DS_5F195E7FC Traes_3DS_635A4DE04 Traes_3DS_63A16B99F Traes_3DS_72053BA19 Traes_3DS_747E90A65 Traes_3DS_78DA60ED4 Traes_3DS_84A1714CA Traes_3DS_92091AAD4 Traes_3DS_92C9B2651 Traes_3DS_9B89BAD5A Traes_3DS_A392958FC Traes_3DS_B18232005 Traes_3DS_B5A45F0BD Traes_3DS_B63711861 Traes_3DS_C73C3A20C Traes_3DS_C74F56379 Traes_3DS_D9800D82F Traes_3DS_E03B44755 Traes_3DS_E1A0FCAD8 Traes_3DS_E6577844A
Traes_3DS_EBBE6E76C Traes_3DS_F49D75352 Traes_4AL_01616F95B Traes_4AL_056E0EFEC Traes_4AL_057F5D2E9 Traes_4AL_09739B069 Traes_4AL_0C11BCA5D Traes_4AL_0DC4EC158 Traes_4AL_1983DA267 Traes_4AL_205E88570 Traes_4AL_26567AFFC Traes_4AL_2C949D942 Traes_4AL_2DC5770BF Traes_4AL_431105F9C Traes_4AL_48A716ECE Traes_4AL_4EBA3F323 Traes_4AL_502C027ED Traes_4AL_539A61FCB Traes_4AL_56E1D1AA8 Traes_4AL_58F89633A Traes_4AL_59C2F5FC5 Traes_4AL_63621099F Traes_4AL_63D1BF921 Traes_4AL_6564AE92F Traes_4AL_67A4C9616
Traes_4AL_70C0204C2 Traes_4AL_74A0F59A6 Traes_4AL_74EE13BCF Traes_4AL_76C555E93 Traes_4AL_8BCE46958 Traes_4AL_95F31D023 Traes_4AL_99A60A9FC Traes_4AL_9CCB092A0 Traes_4AL_A392958FC Traes_4AL_A8188635C Traes_4AL_AA8953939 Traes_4AL_B14C0D73F Traes_4AL_B1C5BD269 Traes_4AL_B539B7822 Traes_4AL_B97ABBF12 Traes_4AL_C05CDAE1A Traes_4AL_C0D282E5E Traes_4AL_C6DDF9820 Traes_4AL_C76DABBD9 Traes_4AL_CAA85DA5F Traes_4AL_D0A575832 Traes_4AL_D867856B8 Traes_4AL_DC1743E5E Traes_4AL_DED61AE35 Traes_4AL_E1E33D866
Traes_4AL_E57064EF0 Traes_4AL_E7AC85506 Traes_4AL_EFF299FCF Traes_4AL_F1D8BC8D11 Traes_4AL_F5534777D Traes_4AL_F5E83F7BA Traes_4AL_F900D312C Traes_4AL_FC7AEBB05 Traes_4AS_0DC4EC158 Traes_4AS_1EEC3AC50 Traes_4AS_2CC9D8719 Traes_4AS_3330C80FB Traes_4AS_3CF217174 Traes_4AS_5135DC537 Traes_4AS_78CFEFB64 Traes_4AS_7A955D191 Traes_4AS_8441D575B Traes_4AS_8F8B908D3 Traes_4AS_9A9C84490 Traes_4AS_A392958FC Traes_4AS_ADAE4B86D Traes_4AS_ADAE4B86D1 Traes_4AS_ADAE4B86D2 Traes_4AS_ADAE4B86D3 Traes_4AS_B180EE76C
Traes_4AS_B25B75944 Traes_4AS_CCF802EF7 Traes_4AS_D45DE38D0 Traes_4AS_D58530D14 Traes_4AS_DC6504579 Traes_4AS_DF690B97B Traes_4AS_E0F045938 Traes_4AS_E4C988485 Traes_4AS_E68E89AEC Traes_4AS_EC1C28BCA Traes_4AS_EC1C28BCA1 Traes_4AS_F1F72C66C Traes_4AS_FA01CAD15 Traes_4BL_03873D07C Traes_4BL_04753421E Traes_4BL_0550B9C8A1 Traes_4BL_12BDBA2B4 Traes_4BL_1510802DD Traes_4BL_210C4A3C0 Traes_4BL_30DAAFF6A Traes_4BL_30DF28795 Traes_4BL_32094DFAB Traes_4BL_3F28119E9 Traes_4BL_4001B2F29 Traes_4BL_413C72B37
Traes_4BL_430501C10 Traes_4BL_4E4466B13 Traes_4BL_4E682726A Traes_4BL_51CB77408 Traes_4BL_51CDE2F9F Traes_4BL_5664064B6 Traes_4BL_5F08C2BBF Traes_4BL_7D82EE2E5 Traes_4BL_7E9E3A389 Traes_4BL_84AF7ABD3 Traes_4BL_8C0AF2A56 Traes_4BL_8CC6FD29C Traes_4BL_9558D9CDF1 Traes_4BL_99935F090 Traes_4BL_9A5A51DCB Traes_4BL_9CB771AD9 Traes_4BL_9CEB6088F Traes_4BL_A392958FC Traes_4BL_AA84A8CE0 Traes_4BL_B35C9BF58 Traes_4BL_BB500A981 Traes_4BL_BF6E8B5D6 Traes_4BL_CB29C15C5 Traes_4BL_D44ACD58E Traes_4BL_E3F18AE5F
Traes_4BL_E45D5B44C Traes_4BL_EFFA96D15 Traes_4BL_F4056AB1E Traes_4BL_F5534777D Traes_4BL_F68753702 Traes_4BL_F8586F807 Traes_4BL_F8586F8071 Traes_4BL_FD062DC88 Traes_4BL_FFD39699C Traes_4BS_067D197F2 Traes_4BS_0EDE32E5C Traes_4BS_0EDE32E5C1 Traes_4BS_13963DD3D Traes_4BS_2255EC274 Traes_4BS_32094DFAB Traes_4BS_36BB08B75 Traes_4BS_47FEE48BF1 Traes_4BS_4F5887DDB Traes_4BS_4F5887DDB1 Traes_4BS_59715D886 Traes_4BS_5EC01BC81 Traes_4BS_70BF09320 Traes_4BS_9B7EED6CC Traes_4BS_9F5613FBB Traes_4BS_A144962EA
Traes_4BS_A392958FC Traes_4BS_B5419CFA8 Traes_4BS_C1B2A47C3 Traes_4BS_C1B2A47C31 Traes_4BS_D051B4D0F Traes_4BS_D85821131 Traes_4BS_D9C942644 Traes_4BS_E01AAE6DE Traes_4BS_ECFA6F553 Traes_4BS_F5534777D Traes_4BS_FC1DB7643 Traes_4BS_FE55994BB Traes_4BS_FF789DFE2 Traes_4DL_17E425D64 Traes_4DL_1CD52C64C Traes_4DL_1D631D399 Traes_4DL_2F3B21C03 Traes_4DL_2FB4B910F Traes_4DL_361284F79 Traes_4DL_3E4AD3406 Traes_4DL_46C17FA89 Traes_4DL_4CEB3B04C Traes_4DL_56A2A54D1 Traes_4DL_59403BAF9 Traes_4DL_5BF5D3B8F
Traes_4DL_61FDD4D19 Traes_4DL_623532BDA Traes_4DL_6E3AAF9E2 Traes_4DL_6F717C706 Traes_4DL_765052C7F Traes_4DL_8EA116D9E Traes_4DL_8F0255401 Traes_4DL_9A58F4644 Traes_4DL_9CF693BA0 Traes_4DL_B479BC4F8 Traes_4DL_B4FCBCF78 Traes_4DL_C1E2F5364 Traes_4DL_C868332AD Traes_4DL_D0B75C9AE Traes_4DL_D6A136EF7 Traes_4DL_DDCCE61BB Traes_4DL_ED5C83DE4 Traes_4DL_EE41726EA Traes_4DL_F6EE422FA Traes_4DL_F8CEC5A40 Traes_4DL_FB2EAC84A Traes_4DL_FB86211A2 Traes_4DS_0171D0E15 Traes_4DS_04753421E Traes_4DS_04ED33952
Traes_4DS_1E7D4F2CB Traes_4DS_28E6C4F21 Traes_4DS_3E4748773 Traes_4DS_62AC02738 Traes_4DS_7D5BC5926 Traes_4DS_8D68714BE Traes_4DS_90293F30B Traes_4DS_92795CFC91 Traes_4DS_9F67A5263 Traes_4DS_A0186B942 Traes_4DS_A392958FC Traes_4DS_AD9285C66 Traes_4DS_B64CF5468 Traes_4DS_BB8CB1250 Traes_4DS_BEE8271EE Traes_4DS_C4873CB9E Traes_4DS_E2AFEFB98 Traes_4DS_E36F708AF Traes_4DS_ECE3F21FA Traes_4DS_F2B0880C2 Traes_4DS_F5534777D Traes_5AL_21802B6FD Traes_5AL_27E1761D0 Traes_5AL_30AECA9C9 Traes_5AL_31CDB68F2
Traes_5AL_385340B4A Traes_5AL_3AF3E7C87 Traes_5AL_40E852E9E Traes_5AL_491D4B88A Traes_5AL_4D796B58D Traes_5AL_4FF33D496 Traes_5AL_5E7E682D2 Traes_5AL_6478F758E Traes_5AL_71D87E581 Traes_5AL_72C0BFCDD Traes_5AL_78644A5C4 Traes_5AL_7CB0577FC Traes_5AL_8289D7825 Traes_5AL_8A84844D9 Traes_5AL_92DEAA86D Traes_5AL_9FFC9B3A3 Traes_5AL_A392958FC Traes_5AL_A430516C2 Traes_5AL_A767FDC45 Traes_5AL_AC98088C1 Traes_5AL_C14B0076E Traes_5AL_C3A2CB3D8 Traes_5AL_C73AABB62 Traes_5AL_E37847625 Traes_5AL_E378476251
Traes_5AL_E644A6A0B Traes_5AL_EB683A676 Traes_5AL_ED21C722B Traes_5AL_EDF2DD187 Traes_5AL_F5534777D Traes_5AL_F794DA971 Traes_5AL_F9A2B251E Traes_5AS_0799FC0A0 Traes_5AS_1AF2F2938 Traes_5AS_2646F5EEE Traes_5AS_2BCB45FE5 Traes_5AS_31737F4DB Traes_5AS_34A6700C2 Traes_5AS_561DD991A Traes_5AS_5635A7123 Traes_5AS_59E4511B7 Traes_5AS_726B6F7D2 Traes_5AS_72FF67956 Traes_5AS_841ECFF18 Traes_5AS_96AB3E0C9 Traes_5AS_9C4E6CE77 Traes_5AS_A392958FC Traes_5AS_AEEED2FDF Traes_5AS_DE5CBB43B Traes_5AS_F5534777D
Traes_5AS_F5534777D1 Traes_5BL_02584B832 Traes_5BL_04753421E Traes_5BL_0CD2D0CDB Traes_5BL_0DC4EC158 Traes_5BL_0E7366279 Traes_5BL_0F4E0BD28 Traes_5BL_12780666F Traes_5BL_19079A3161 Traes_5BL_199A847E4 Traes_5BL_1D2A919F5 Traes_5BL_1E1FFF91A Traes_5BL_21B171702 Traes_5BL_22075E609 Traes_5BL_2226B7CED Traes_5BL_23AC21FE2 Traes_5BL_282590D7D Traes_5BL_285E9627E Traes_5BL_29E67A946 Traes_5BL_2AFCA8B15 Traes_5BL_301BE6FAC Traes_5BL_34398100F Traes_5BL_384307F0A Traes_5BL_4BD4F3E6E Traes_5BL_4E3C3BFF2
Traes_5BL_53780FADE Traes_5BL_58244342F Traes_5BL_596AD1003 Traes_5BL_5A815D611 Traes_5BL_5C3F1F42E Traes_5BL_5E7DA45B9 Traes_5BL_6332A5609 Traes_5BL_6399B3D5B Traes_5BL_6634A5AD6 Traes_5BL_67F21E70A Traes_5BL_68A5FC522 Traes_5BL_7575A8789 Traes_5BL_757649360 Traes_5BL_78A264637 Traes_5BL_808F1FE11 Traes_5BL_839A94309 Traes_5BL_86A6A1185 Traes_5BL_87CFD581E Traes_5BL_8B6FE75D7 Traes_5BL_8CB7AC704 Traes_5BL_90FC7AB89 Traes_5BL_918FE261E Traes_5BL_94F42F9A7 Traes_5BL_99477E2C3 Traes_5BL_9FDF53F78
Traes_5BL_A9AF21786 Traes_5BL_B0AED8BFA Traes_5BL_B49AE01D3 Traes_5BL_B773267F4 Traes_5BL_B83D60215 Traes_5BL_BC39BD5B7 Traes_5BL_BE27D9956 Traes_5BL_BFEFE1AD9 Traes_5BL_BFF0FD47D Traes_5BL_C14CECDAC Traes_5BL_C39CF1BB9 Traes_5BL_CB6155AD9 Traes_5BL_CD0583CFE Traes_5BL_CE4B4C624 Traes_5BL_CF1E37720 Traes_5BL_D12151D1D Traes_5BL_D8D745F37 Traes_5BL_DB6E9FDB9 Traes_5BL_DE3C41FD5 Traes_5BL_E09BB1D0F Traes_5BL_E38EF34AC Traes_5BL_E86F89671 Traes_5BL_E979D662F Traes_5BL_E9A0FB4CC Traes_5BL_ED508277A
Traes_5BL_EFB66F839 Traes_5BL_F38E10447 Traes_5BL_F977DE803 Traes_5BS_0BA23FE30 Traes_5BS_27231019A Traes_5BS_33E88D301 Traes_5BS_473644413 Traes_5BS_4DE52F9BA Traes_5BS_580CC3E5F Traes_5BS_5B2E99702 Traes_5BS_62E8B62EE Traes_5BS_6D6F7ED77 Traes_5BS_736E9D9B4 Traes_5BS_8598410AA Traes_5BS_963BC6D851 Traes_5BS_9BD712292 Traes_5BS_C1ECF6D44 Traes_5BS_CA6CC129E Traes_5BS_D0C6E034C Traes_5BS_DCBFBFD16 Traes_5BS_E1F362C0C Traes_5BS_F128385EB Traes_5BS_F1D5DF2F2 Traes_5BS_F5534777D Traes_5BS_F9D2C42AB
Traes_5BS_FA4FB4023 Traes_5DL_04753421E Traes_5DL_04FB2797F Traes_5DL_05CC237D9 Traes_5DL_0DD5BCE63 Traes_5DL_0E0BB5E8A Traes_5DL_146510FC6 Traes_5DL_1522B03F7 Traes_5DL_1C22B645E Traes_5DL_207138DDB Traes_5DL_2184773BC Traes_5DL_24C27A986 Traes_5DL_27372150C Traes_5DL_2777A7F49 Traes_5DL_2F51D5DD5 Traes_5DL_3208D809A Traes_5DL_34500E36F Traes_5DL_34CCC8525 Traes_5DL_354B64946 Traes_5DL_36CB912FF Traes_5DL_42505571D Traes_5DL_432CC0CB0 Traes_5DL_4737A907E Traes_5DL_4BA2CC560 Traes_5DL_5019941BF
Traes_5DL_5071F6CF2 Traes_5DL_52608F1E3 Traes_5DL_53DF4C97F Traes_5DL_56BCDDF00 Traes_5DL_56CD9199A Traes_5DL_584FFBACE Traes_5DL_5BC8E3E3F Traes_5DL_6C625992B Traes_5DL_6C6F2A5E8 Traes_5DL_701598D5F Traes_5DL_736BC1383 Traes_5DL_74C0145C4 Traes_5DL_77C22D830 Traes_5DL_7BE279972 Traes_5DL_7C4757315 Traes_5DL_7FCDB59F2 Traes_5DL_823996688 Traes_5DL_834E4B05E Traes_5DL_85A7A16F4 Traes_5DL_89CF8AFCE Traes_5DL_8C2FD2CDD Traes_5DL_8C9EDF635 Traes_5DL_8F1A0BD03 Traes_5DL_931B583F0 Traes_5DL_9824E97A8
Traes_5DL_99705B7F8 Traes_5DL_9A1602EFB Traes_5DL_9F66EA4E7 Traes_5DL_A2F035707 Traes_5DL_A413B0834 Traes_5DL_A4AF1D046 Traes_5DL_A5F4747CA Traes_5DL_ABB313AE8 Traes_5DL_B14EBEE37 Traes_5DL_B609E8891 Traes_5DL_BAC2938B3 Traes_5DL_BB2DEEC83 Traes_5DL_BB590CBA5 Traes_5DL_C07162B01 Traes_5DL_C18438201 Traes_5DL_C47F92764 Traes_5DL_D38E31F121 Traes_5DL_D553515C0 Traes_5DL_E0456129E Traes_5DL_E12C501B4 Traes_5DL_E869F3B111 Traes_5DL_EDF6DBFDC Traes_5DL_F1E9188F2 Traes_5DL_F30C83ADE Traes_5DL_F6C0F4E7B
Traes_5DL_FD34B82B5 Traes_5DL_FF25C03661 Traes_5DS_04753421E Traes_5DS_0E203025F Traes_5DS_175CE0B1C Traes_5DS_27E31FD8A Traes_5DS_29E67A946 Traes_5DS_44A8E7C76 Traes_5DS_4859AC7D7 Traes_5DS_4EDBC13BB Traes_5DS_7BAC23027 Traes_5DS_888586353 Traes_5DS_9277AC663 Traes_5DS_947703B41 Traes_5DS_9561E06D3 Traes_5DS_96398A8422 Traes_5DS_96DBF643D Traes_5DS_9AC3019A3 Traes_5DS_9E038EFF9 Traes_5DS_C48D223DC Traes_5DS_CEC941E6B Traes_5DS_CEC941E6B1 Traes_5DS_D1BE8115F Traes_5DS_D8B7D2198 Traes_5DS_F5534777D
Traes_5DS_F6BB85410 Traes_5DS_F8172A424 Traes_6AL_147B277AB Traes_6AL_1C1EF12E9 Traes_6AL_1DB4C1ABA Traes_6AL_243C10F1A Traes_6AL_2C6471F13 Traes_6AL_316075D39 Traes_6AL_451D27E5E Traes_6AL_50F1E1AF4 Traes_6AL_5B57F5934 Traes_6AL_5E822CDB7 Traes_6AL_61AFCF7B0 Traes_6AL_64BAE3CE7 Traes_6AL_746FA1E5E Traes_6AL_754FA397B Traes_6AL_7A0F56C04 Traes_6AL_84BED0738 Traes_6AL_997401645 Traes_6AL_A31E20493 Traes_6AL_A93C6F2FC Traes_6AL_B47DA40B61 Traes_6AL_B57DC279C Traes_6AL_BF34EBCFA Traes_6AL_C41FC1A58
Traes_6AL_D060E9FD6 Traes_6AL_D153AC732 Traes_6AL_D2DD54576 Traes_6AL_D66CC5DD3 Traes_6AL_DC4716486 Traes_6AL_DE05BBB20 Traes_6AL_E1A4B9363 Traes_6AL_E2CC7BB46 Traes_6AS_04753421E Traes_6AS_07C7F2F42 Traes_6AS_0A9F83AC3 Traes_6AS_10AEDC83F Traes_6AS_1EF252E0A Traes_6AS_32EE53CC7 Traes_6AS_38C491601 Traes_6AS_3D4A54CC2 Traes_6AS_447C71E5B Traes_6AS_4A2E6A6FB Traes_6AS_5EF608B8E Traes_6AS_5FBDA08D7 Traes_6AS_5FBDA08D71 Traes_6AS_61778A4EB Traes_6AS_67BDA6001 Traes_6AS_71FFC6817 Traes_6AS_74A316EE0
Traes_6AS_76BD81573 Traes_6AS_8225741A6 Traes_6AS_8441D575B Traes_6AS_8A5D4964E Traes_6AS_91B2D33F1 Traes_6AS_94B61ADF8 Traes_6AS_963CD1C51 Traes_6AS_A30E75FD3 Traes_6AS_A392958FC Traes_6AS_A52CF52D3 Traes_6AS_A8CDC1163 Traes_6AS_AE16EFFA8 Traes_6AS_AF0D795CF Traes_6AS_AF6A75037 Traes_6AS_B71FD9816 Traes_6AS_DB8D160AC Traes_6AS_F5534777D Traes_6AS_F8A11E678 Traes_6AS_FF2E0D05B Traes_6BL_04C9DC567 Traes_6BL_09284AC15 Traes_6BL_0BB5C493D Traes_6BL_147E7F63C Traes_6BL_168034B0D Traes_6BL_27A5E0FD7
Traes_6BL_2B6AA38EE Traes_6BL_340C2A897 Traes_6BL_418CEB0B4 Traes_6BL_62CC48C2C Traes_6BL_89CD6BD3C Traes_6BL_99361B2E9 Traes_6BL_9AB5B8B52 Traes_6BL_9BF9471341 Traes_6BL_A392958FC Traes_6BL_B095FC217 Traes_6BL_B4072DF11 Traes_6BL_B5FBA54D6 Traes_6BL_B66D07D87 Traes_6BL_BDC3A5421 Traes_6BL_C48F853F8 Traes_6BL_D4D9732C8 Traes_6BL_DF0BE6372 Traes_6BL_EC01CBE97 Traes_6BL_F5534777D Traes_6BL_F5F82174B Traes_6BL_FC9ABCD02 Traes_6BL_FDC8BDE8A Traes_6BL_FF8F39699 Traes_6BS_02D0630AD Traes_6BS_072CDDB60
Traes_6BS_0F30A7BB7 Traes_6BS_1FA5BD206 Traes_6BS_2A18D88A11 Traes_6BS_31A689F66 Traes_6BS_3B777AAC7 Traes_6BS_3ED5D4712 Traes_6BS_4235AFA5D Traes_6BS_44C78F286 Traes_6BS_4E6E57FEB Traes_6BS_5DFA1C941 Traes_6BS_6BD0971F0 Traes_6BS_77CF501B1 Traes_6BS_833C847B7 Traes_6BS_8623F45E9 Traes_6BS_8C6767FB6 Traes_6BS_A392958FC Traes_6BS_C2F3E3859 Traes_6BS_CFDEED452 Traes_6BS_D6A827CDC Traes_6BS_E1EE5FA4A1 Traes_6BS_E7F85C108 Traes_6BS_F233B83DA Traes_6BS_F4208BE7C Traes_6BS_F5534777D Traes_6DL_0DC4EC158
Traes_6DL_18059FDA6 Traes_6DL_202647A85 Traes_6DL_24C16EA2B Traes_6DL_2BAA4B7AA Traes_6DL_2C24B8C9E Traes_6DL_33CEA818C Traes_6DL_3DCFAB31F Traes_6DL_3FDD299D1 Traes_6DL_4BEB993D5 Traes_6DL_5E7D5A505 Traes_6DL_5EDB25BE1 Traes_6DL_612905110 Traes_6DL_67E3CDBBB Traes_6DL_68D3EE75B Traes_6DL_6B8446DCA Traes_6DL_710A9C92D Traes_6DL_7485ABA2F Traes_6DL_841304DCB Traes_6DL_8441D575B Traes_6DL_8C0979724 Traes_6DL_9BE52E6A4 Traes_6DL_A392958FC Traes_6DL_B62081CA5 Traes_6DL_B658D43ED Traes_6DL_B9B6873F5
Traes_6DL_B9FE89D1E Traes_6DL_BDDF27A65 Traes_6DL_C9D547BF6 Traes_6DL_CBDD44DA9 Traes_6DL_D3FD52B03 Traes_6DL_D582C5427 Traes_6DL_D6591AD2E Traes_6DL_D8C428186 Traes_6DL_DAD9A550C Traes_6DL_DBC111365 Traes_6DL_DCA435697 Traes_6DL_EC95AC355 Traes_6DL_ED6B591EB Traes_6DL_F52383D12 Traes_6DL_F5534777D Traes_6DS_04753421E Traes_6DS_04753421E1 Traes_6DS_086930130 Traes_6DS_086988A37 Traes_6DS_08E9A4EDB Traes_6DS_10B6A47F0 Traes_6DS_2C314B5CD Traes_6DS_2D6FC09D9 Traes_6DS_2DDE808FA Traes_6DS_3F14D5A86
Traes_6DS_43BCD40B9 Traes_6DS_4BC72ACEF Traes_6DS_5F85B417A Traes_6DS_611B7FFC2 Traes_6DS_7D47E7815 Traes_6DS_87E976BFC Traes_6DS_8BA7E1972 Traes_6DS_8CD23E769 Traes_6DS_8F56F52ED Traes_6DS_99DD4DA85 Traes_6DS_9C5B22A38 Traes_6DS_AA14DE460 Traes_6DS_AB999987D Traes_6DS_BA27E8800 Traes_6DS_BA41961BE Traes_6DS_E0F641998 Traes_6DS_EDD0DCD53 Traes_6DS_F0E6629F5 Traes_6DS_F5534777D Traes_6DS_F664B2FA0 Traes_6DS_F7439E268 Traes_7AL_022BCD953 Traes_7AL_06B7D556A Traes_7AL_084DA3BA8 Traes_7AL_16CAC66ED
Traes_7AL_2096BB4DF Traes_7AL_2B74F643C Traes_7AL_40678A3B5 Traes_7AL_49FCA115B Traes_7AL_4D97FC4CE Traes_7AL_554BB7138 Traes_7AL_58B05A8B2 Traes_7AL_5AD2BD98D Traes_7AL_5F21F6932 Traes_7AL_65B50E839 Traes_7AL_79EEDFD5D Traes_7AL_7D63F19F5 Traes_7AL_8AE463992 Traes_7AL_8B42943E8 Traes_7AL_9A4A4F498 Traes_7AL_A392958FC Traes_7AL_A392958FC1 Traes_7AL_A436D3C1B Traes_7AL_B3856EBB0 Traes_7AL_D083A8F5F Traes_7AL_D47DA2480 Traes_7AL_D9E22D490 Traes_7AL_DD8BF58F7 Traes_7AL_DE19C3E97 Traes_7AL_F1BC5F609
Traes_7AL_F507A9C43 Traes_7AL_F5534777D Traes_7AS_0DC4EC158 Traes_7AS_1D042A799 Traes_7AS_20F383D33 Traes_7AS_3252B0497 Traes_7AS_3B66B513A Traes_7AS_40DD3BBB4 Traes_7AS_44BA3255B Traes_7AS_477D676E5 Traes_7AS_4CD4C9685 Traes_7AS_4E40525C1 Traes_7AS_53CAFB43A Traes_7AS_6A4480EE7 Traes_7AS_7518142CD Traes_7AS_80FBCDA27 Traes_7AS_80FBCDA271 Traes_7AS_80FBCDA272 Traes_7AS_86D1B6516 Traes_7AS_8E2CE95AF Traes_7AS_9D4305585 Traes_7AS_A1C12A973 Traes_7AS_A392958FC Traes_7AS_B16A72F4C Traes_7AS_B9AB23B80
Traes_7AS_BBD75E353 Traes_7AS_CB2A9275C Traes_7AS_DAD2BBF87 Traes_7AS_E1135D559 Traes_7AS_EBA4C4AFE Traes_7AS_F1E0EBF07 Traes_7BL_04753421E Traes_7BL_0D56AD95C Traes_7BL_0F5AF0279 Traes_7BL_11A60733D Traes_7BL_148905271 Traes_7BL_1967826F1 Traes_7BL_23CB977D8 Traes_7BL_269D5A452 Traes_7BL_2BC10073C Traes_7BL_4924E1631 Traes_7BL_4E830DD9F Traes_7BL_66C9AAA60 Traes_7BL_6E6AB17E8 Traes_7BL_7CEBE28DB Traes_7BL_8B85E9E6F Traes_7BL_8F11D3EDE Traes_7BL_A2036F607 Traes_7BL_A4E6620A6 Traes_7BL_C6189A653
Traes_7BL_CACA35B4C Traes_7BL_D1F9C29BF Traes_7BL_D74D8647F Traes_7BL_D79B5CD69 Traes_7BL_E0DACEF5E Traes_7BL_EC4E05301 Traes_7BL_F702A0F7D Traes_7BS_12BE2F3D7 Traes_7BS_1B3174813 Traes_7BS_3232D7FAC Traes_7BS_33F1ADDE3 Traes_7BS_368E1FE76 Traes_7BS_403DA58AA Traes_7BS_415306378 Traes_7BS_57BAB92B4 Traes_7BS_598310C32 Traes_7BS_647CA9F2A Traes_7BS_6A8DBF06C Traes_7BS_6DC968667 Traes_7BS_779803C46 Traes_7BS_7AB3061DF Traes_7BS_7FA361616 Traes_7BS_810433832 Traes_7BS_81D0FE941 Traes_7BS_93869C708
Traes_7BS_94E6E7075 Traes_7BS_97E9B252A Traes_7BS_A4D58FF51 Traes_7BS_A85B13923 Traes_7BS_AF2D07B3C Traes_7BS_B54492B69 Traes_7BS_BC0866ABB Traes_7BS_C6132EBC7 Traes_7BS_D6FDDD12F1 Traes_7BS_E5BB06A40 Traes_7BS_F5534777D Traes_7BS_F845A90EC Traes_7DL_09C31D8FE Traes_7DL_1717A9083 Traes_7DL_1D415A4CF Traes_7DL_211D5CA44 Traes_7DL_23E42FB00 Traes_7DL_32C281C7C Traes_7DL_33BEF237D Traes_7DL_365ECF19A Traes_7DL_3911C5D6D1 Traes_7DL_392C675C7 Traes_7DL_5D114AED4 Traes_7DL_68CB1808C Traes_7DL_6AC3E4622
Traes_7DL_73A30D38E Traes_7DL_7C5EAB9C9 Traes_7DL_7CB3A1900 Traes_7DL_81259DD06 Traes_7DL_900FC1DF2 Traes_7DL_A2096A724 Traes_7DL_A2604A6D5 Traes_7DL_A392958FC Traes_7DL_A47264459 Traes_7DL_A71E2D464 Traes_7DL_AB07B31D7 Traes_7DL_AD2356120 Traes_7DL_AFB9695B2 Traes_7DL_B228E9EA8 Traes_7DL_B5329F8E4 Traes_7DL_BC1941AA3 Traes_7DL_D5AD8EB4B Traes_7DL_D5FF59E1A Traes_7DL_D7072989C Traes_7DL_D90213058 Traes_7DL_D97D4666A Traes_7DL_DEAB90162 Traes_7DL_EF192A2A3 Traes_7DL_F5534777D Traes_7DL_F7D784F1F
Traes_7DL_F83277441 Traes_7DL_FB40F7015 Traes_7DL_FED4780F5 Traes_7DS_0B70FFE9A Traes_7DS_0F45991DF Traes_7DS_113FFD0F0 Traes_7DS_1A06BD8D9 Traes_7DS_219826521 Traes_7DS_309E71F44 Traes_7DS_32A36A8A8 Traes_7DS_3A823DCC0 Traes_7DS_3C9298B06 Traes_7DS_428B21825 Traes_7DS_45E7AEA09 Traes_7DS_565576369 Traes_7DS_62481546C Traes_7DS_68E77A130 Traes_7DS_6D03F5225 Traes_7DS_76733376B Traes_7DS_77389E3F6 Traes_7DS_7DF8AEC05 Traes_7DS_8F089F2B8 Traes_7DS_9ACFAD519 Traes_7DS_AE7E30F40 Traes_7DS_B7E356F89
Traes_7DS_B85F1EBBB Traes_7DS_B9A0082B8 Traes_7DS_BCC35B081 Traes_7DS_BDA64D2D2 Traes_7DS_D36E1F640 Traes_7DS_D5FE1DB12 Traes_7DS_DD665CBFB Traes_7DS_EB10DBA07 Traes_7DS_EC04B88B4 Traes_7DS_EEB7F909A Traes_7DS_FF9F1CF23

Regulon: Traes_6DL_D1C1DBD34 targets
